Homologous recombination - Carica papaya (papaya)
KEGG pathway cpap03440
Organism: Carica papaya (papaya) (Eukaryotes > Plants > Eudicots > Papaya family)
Genes are placed on KEGG's reference pathway by orthology. The organism may not use every step.
Class: Genetic Information Processing > Replication and repair

## Interactions and regulation (reference wiring, genes placed by orthology)
* RAD50 binds MRE11.
* RAD50 is linked to NBS1 (relation type not given).
* 110818216 [BRIP1] binds MEI1/110819414 [TOPBP1].
* 110822110 [BABAM] binds 110817991 [BRE] and BRCC36A.
* BRCA2B binds 110808781 [SHFM1].

## Genes
* 110820318: uncharacterized protein LOC110820318 isoform X1 [K03111]
* RECA2 (110813840): DNA repair protein recA homolog 3, mitochondrial [K03553]
* RECA1 (110821096): DNA repair protein recA homolog 1, chloroplastic isoform X1 [K03553]
* POLGAMMA2 (110810898): LOW QUALITY PROTEIN: DNA polymerase I A, chloroplastic/mitochondrial [K02335; EC 2.7.7.7]
* 110813465: ATP-dependent DNA helicase homolog RECG, chloroplastic isoform X1 [K03655; EC 5.6.2.4]
* RAD50 (110807951): DNA repair protein RAD50 isoform X1 [K10866; EC 3.6.-.-]
* MRE11 (110820614): double-strand break repair protein MRE11 isoform X1 [K10865]
* NBS1 (110810219): nijmegen breakage syndrome 1 protein isoform X1 [K10867]
* ATM (110812599): serine/threonine-protein kinase ATM [K04728; EC 2.7.11.1]
* 110812614: serine/threonine-protein kinase ATM-like isoform X1 [K04728; EC 2.7.11.1]
* BARD1 (110807674): BRCA1-associated RING domain protein 1 isoform X1 [K10683]
* BRCA1 (110819765): protein BREAST CANCER SUSCEPTIBILITY 1 homolog [K10683]
* 110818216: Fanconi anemia group J protein [K15362; EC 5.6.2.3]
* MEI1 (110813529): LOW QUALITY PROTEIN: DNA topoisomerase 2-binding protein 1 [K10728]
* 110819414: BRCT domain-containing protein At4g02110 [K10728]
* 110822110: uncharacterized protein LOC110822110 [K20776]
* 110817991: BRISC and BRCA1-A complex member 2 isoform X1 [K12173]
* BRCC36A (110825871): uncharacterized protein LOC110825871 [K11864; EC 3.4.19.-]
* BRCA2B (110822814): protein BREAST CANCER SUSCEPTIBILITY 2 homolog B isoform X1 [K08775]
* 110808781: protein DSS1 HOMOLOG ON CHROMOSOME V-like [K10881]
* 110808650: LOW QUALITY PROTEIN: replication protein A 70 kDa DNA-binding subunit E-like [K07466]
* RPA70B (110813464): replication protein A 70 kDa DNA-binding subunit B-like [K07466]
* RPA1A (110817668): replication protein A 70 kDa DNA-binding subunit A [K07466]
* RPA2 (110811389): replication protein A 32 kDa subunit A [K10739]
* RPA32B (110826403): replication protein A 32 kDa subunit B-like [K10739]
* 110822723: replication protein A 14 kDa subunit B [K10740]
* RAD51 (110825838): DNA repair protein RAD51 homolog [K04482]
* RAD51B (110808539): DNA repair protein RAD51 homolog 2 [K10869]
* RAD51C (110819456): DNA repair protein RAD51 homolog 3 isoform X1 [K10870]
* RAD51D (110826262): DNA repair protein RAD51 homolog 4 [K10871]
* XRCC2 (110813644): DNA repair protein XRCC2 homolog isoform X1 [K10879]
* XRCC3 (110811104): DNA repair protein XRCC3 homolog [K10880]
* 110812586: SNF2 domain-containing protein CLASSY 3 [K10875; EC 5.6.2.-]
* RAD54 (110813686): protein CHROMATIN REMODELING 25 [K10875; EC 5.6.2.-]
* 110819231: LOW QUALITY PROTEIN: SNF2 domain-containing protein CLASSY 2-like [K10875; EC 5.6.2.-]
* 110816122: LOW QUALITY PROTEIN: DNA polymerase delta catalytic subunit [K02327; EC 2.7.7.7]
* POLD2 (110811657): DNA polymerase delta small subunit isoform X1 [K02328]
* POLD3 (110812531): uncharacterized protein LOC110812531 [K03504]
* POLD4 (110816028): uncharacterized protein LOC110816028 [K03505]
* 110817328: ATP-dependent DNA helicase Q-like 4A isoform X1 [K10901; EC 5.6.2.4]
* RECQL3 (110822523): ATP-dependent DNA helicase Q-like 3 [K10901; EC 5.6.2.4]
* 110807950: DNA topoisomerase 3-beta isoform X1 [K03165; EC 5.6.2.1]
* TOP3A (110816468): DNA topoisomerase 3-alpha [K03165; EC 5.6.2.1]
* MUS81 (110806805): crossover junction endonuclease MUS81 [K08991; EC 3.1.22.-]
* 110812911: crossover junction endonuclease EME1B-like isoform X1 [K10882; EC 3.1.22.-]
